AGORA2 Delftia acidovorans CCUG 15835: Pyrimidine synthesis
Organism: Delftia acidovorans CCUG 15835
9 reactions and 20 genes.

- 2 ATP + L-glutamine + Water + Bicarbonate → 2 ADP + Carbamoyl phosphate + L-glutamate + 2 proton + hydrogenphosphate in the cytosol. Carbamoyl-Phosphate Synthase (Glutamine-Hydrolysing) (EC 6.3.5.5), encoded by 883100.3.875_4.peg or 883100.3.876_1.peg.
- L-aspartate + Carbamoyl phosphate → N-Carbamoyl-L-aspartate + proton + hydrogenphosphate in the cytosol. aspartate carbamoyltransferase (EC 2.1.3.2), encoded by 883100.3.3804_5.peg.
- (S)-dihydroorotate + Water ⇌ N-Carbamoyl-L-aspartate + proton in the cytosol. Dihydroorotase (EC 3.5.2.3), encoded by 883100.3.1681_6.peg or 883100.3.3129_6.peg or 883100.3.3806_6.peg.
- ATP + L-glutamine + Water + UTP → ADP + CTP + L-glutamate + 2 proton + hydrogenphosphate in the cytosol. CTP Synthase (Glutamine) (EC 6.3.4.2), encoded by 883100.3.689_19.peg.
- (S)-dihydroorotate + Ubiquinone-8 → Orotate + Ubiquinol-8 in the cytosol. dihydoorotic acid dehydrogenase (quinone8) (EC 1.3.5.2), encoded by 883100.3.1557_7.peg.
- Orotate + 5-Phospho-alpha-D-ribose 1-diphosphate → Orotidine 5-phosphate + Diphosphate in the cytosol. Orotidine-5-phosphate pyrophosphate phosphoribosyltransferase (EC 2.4.2.10), encoded by 883100.3.4507_13.peg.
- proton + Orotidine 5-phosphate → Carbon dioxide + UMP in the cytosol. Orotidine-5-Phosphate Decarboxylase (EC 4.1.1.23), encoded by 883100.3.5497_14.peg.
- (S)-dihydroorotate + Menaquinone 8 → Menaquinol 8 + Orotate in the cytosol. dihydroorotic acid (menaquinone-8) (EC 1.3.5.2), encoded by 883100.3.1557_7.peg.
- alpha-D-Ribose 5-phosphate + uracil ⇌ Water + Pseudouridine 5-phosphate in the cytosol. yUMP synthetase (EC 4.2.1.70), encoded by (HMPREF9702_RS25570 and (HMPREF9702_RS20230 or HMPREF9702_RS02725 or HMPREF9702_RS05355)) or (HMPREF9702_RS02525 and HMPREF9702_RS12945 and HMPREF9702_RS03815 and HMPREF9702_RS23655 and HMPREF9702_RS15360 and HMPREF9702_RS03805).